A KEGG organism pathway
Organism: Sulfurisphaera javensis (Prokaryotes > Archaea > Thermoproteota > Sulfurisphaera)
Genes are placed on KEGG's reference pathway by orthology. The organism may not use every step.
Only part of this genome's gene assignments is listed here.

[Reactions]
  Iminoaspartate => Quinolinate. Quinolinate + 2 H2O + Orthophosphate <=> Iminoaspartate + Glycerone phosphate (R04292, EC 2.5.1.72). Catalysed by quinolinate synthase: nadA (SJAV_21950).
  Quinolinate => Nicotinate D-ribonucleotide. Nicotinate D-ribonucleotide + Diphosphate + CO2 <=> Quinolinate + 5-Phospho-alpha-D-ribose 1-diphosphate (R03348, EC 2.4.2.19). Catalysed by nicotinate-nucleotide pyrophosphorylase (carboxylating): nadC (SJAV_21960).
  Nicotinate D-ribonucleotide <=> Deamino-NAD+. ATP + Nicotinate D-ribonucleotide <=> Diphosphate + Deamino-NAD+ (R03005, EC 2.7.7.1). Catalysed by nicotinamide-nucleotide adenylyltransferase: SJAV_12810.
  Nicotinamide D-ribonucleotide <=> NAD+. ATP + Nicotinamide D-ribonucleotide <=> Diphosphate + NAD+ (R00137, EC 2.7.7.1). Catalysed by nicotinamide-nucleotide adenylyltransferase: SJAV_12810.
  NAD+ => Nicotinamide. NAD+ + Histone N6-acetyl-L-lysine + H2O <=> Nicotinamide + Histone-L-lysine + O-Acetyl-ADP-ribose + H+ (R10633, EC 2.3.1.286). Catalysed by NAD-dependent protein deacetylase/lipoamidase: cobB (SJAV_16510).
  NAD+ => Nicotinamide. NAD+ + Protein N6-acetyl-L-lysine + H2O <=> Nicotinamide + Protein lysine + O-Acetyl-ADP-ribose + H+ (R10634, EC 2.3.1.286). Catalysed by NAD-dependent protein deacetylase/lipoamidase: cobB.

The pathway described above: Nicotinate and nicotinamide metabolism - Sulfurisphaera javensis
KEGG pathway sjv00760
Class: Metabolism > Metabolism of cofactors and vitamins
